Protein biosynthesis > aminoacyl-tRNA synthetase activities > glutamine-tRNA ligase
Physcomitrium patens, MapMan bin assignment (PLAZA 5.0)

Identifier: 17.2.6
Parent bin: Protein biosynthesis > aminoacyl-tRNA synthetase activities

Genes assigned to this bin (1):
- LOC112277988 (glutamine--tRNA ligase, cytoplasmic)
